Transport, Outer Membrane Porin in Enterovibrio calviensis DSM 14347 (part 2 of 2)
Subsystem of EMBL GEMs Enterovibrio calviensis DSM 14347, a genome-scale metabolic model of Enterovibrio calviensis DSM 14347. It holds 206 reactions and 12 genes.
The model file names no subsystems; reactions are grouped by the subsystem or pathway that their identifiers have in BiGG, VMH, KEGG or MetaCyc, so a group may be only a fragment of its pathway.

104. Glycerol-2-phosphate transport via diffusion (extracellular to periplasm) (GLYC2Ptex)
   Glycerol 2-phosphate [extracellular space] <-> Glycerol 2-phosphate [periplasm]
   Genes: WP_028021757.1 or WP_028022923.1 or WP_028023833.1 or WP_028024742.1 or WP_028024929.1

105. Glycerol-3-phosphate transport via diffusion (extracellular to periplasm) (GLYC3Ptex)
   Glycerol 3-phosphate [extracellular space] <-> Glycerol 3-phosphate [periplasm]
   Genes: WP_028021757.1 or WP_028022923.1 or WP_028023833.1 or WP_028024742.1 or WP_028024929.1

106. Glycolate transport via diffusion (extracellular to periplasm) (GLYCLTtex)
   Glycolate [extracellular space] <-> Glycolate [periplasm]
   Genes: WP_028021757.1 or WP_028022923.1 or WP_028023833.1 or WP_028024742.1 or WP_028024929.1

107. Glycerol transport via diffusion (extracellular to periplasm) (GLYCtex)
   Glycerol [extracellular space] <-> Glycerol [periplasm]
   Genes: WP_028021645.1 or WP_028021757.1 or WP_028021802.1 or WP_028022923.1 or WP_028023833.1 or WP_028024742.1 or WP_028024929.1

108. Glycine transport via diffusion (extracellular to periplasm) (GLYtex)
   Glycine [extracellular space] <-> Glycine [periplasm]
   Genes: WP_028021757.1 or WP_028022923.1 or WP_028023833.1 or WP_028024742.1 or WP_028024929.1

109. GMP transport via diffusion (extracellular to periplasm) (GMPtex)
   GMP [extracellular space] <-> GMP [periplasm]
   Genes: WP_028021757.1 or WP_028022923.1 or WP_028023833.1 or WP_028024742.1 or WP_028024929.1

110. Guanosine transport via diffusion (extracellular to periplasm) (GSNtex)
   Guanosine [extracellular space] <-> Guanosine [periplasm]
   Genes: WP_028021757.1 or WP_028022923.1 or WP_028023833.1 or WP_028024742.1 or WP_028024929.1

111. Glutathione transport via diffusion (extracellular to periplasm) (GTHRDtex)
   Reduced glutathione [extracellular space] <-> Reduced glutathione [periplasm]
   Genes: WP_028021757.1 or WP_028022923.1 or WP_028023833.1 or WP_028024742.1 or WP_028024929.1

112. Hydrogen peroxide transport via diffusion (external) (H2O2tex)
   Hydrogen peroxide [extracellular space] <-> Hydrogen peroxide [periplasm]
   Genes: WP_028021757.1 or WP_028022923.1 or WP_028023833.1 or WP_028024742.1 or WP_028024929.1

113. H2O transport via diffusion (extracellular to periplasm) (H2Otex)
   H2O [extracellular space] <-> H2O [periplasm]
   Genes: WP_028021645.1 or WP_028021757.1 or WP_028021802.1 or WP_028022923.1 or WP_028023810.1 or WP_028023833.1 or WP_028024742.1 or WP_028024929.1 or WP_028025673.1 (can also be spontaneous)

114. H2s transport via diffusion (extracellular to periplasm) (H2Stex)
   Hydrogen sulfide [extracellular space] <-> Hydrogen sulfide [periplasm]
   Genes: WP_028021757.1 or WP_028022923.1 or WP_028023833.1 or WP_028024742.1 or WP_028024929.1

115. Hydrogen transport via diffusion (extracellular to periplasm) (H2tex)
   H2 [extracellular space] <-> H2 [periplasm]
   Genes: WP_028021645.1 or WP_028021757.1 or WP_028021802.1 or WP_028022923.1 or WP_028023833.1 or WP_028024742.1 or WP_028024929.1

116. Mercury (Hg+2) transport via diffusion (extracellular to periplasm) (HG2tex)
   Hg2+ [extracellular space] <-> Hg2+ [periplasm]
   Genes: WP_028021757.1 or WP_028022923.1 or WP_028023833.1 or WP_028024742.1 or WP_028024929.1

117. L-histidine transport via diffusion (extracellular to periplasm) (HIStex)
   L-Histidine [extracellular space] <-> L-Histidine [periplasm]
   Genes: WP_028021757.1 or WP_028022923.1 or WP_028023833.1 or WP_028024742.1 or WP_028024929.1

118. L-homoserine transport via diffusion (extracellular to periplasm) (HOMtex)
   L-Homoserine [extracellular space] <-> L-Homoserine [periplasm]
   Genes: WP_028021757.1 or WP_028022923.1 or WP_028023833.1 or WP_028024742.1 or WP_028024929.1

119. Proton transport via diffusion (extracellular to periplasm) (Htex)
   H+ [extracellular space] <-> H+ [periplasm]
   Genes: WP_028021645.1 or WP_028021757.1 or WP_028021802.1 or WP_028022923.1 or WP_028023833.1 or WP_028024742.1 or WP_028024929.1

120. Hexanoate transport via diffusion (extracellular to periplasm) (HXAtex)
   Hexanoate (n-C6:0) [extracellular space] <-> Hexanoate (n-C6:0) [periplasm]
   Genes: WP_028021757.1 or WP_028022923.1 or WP_028023833.1 or WP_028024742.1 or WP_028024929.1

121. Hypoxanthine transport via diffusion (extracellular to periplasm) (HYXNtex)
   Hypoxanthine [extracellular space] <-> Hypoxanthine [periplasm]
   Genes: WP_028021645.1 or WP_028021757.1 or WP_028021802.1 or WP_028022923.1 or WP_028023833.1 or WP_028024742.1 or WP_028024929.1

122. Citrate transport via diffusion extracellular to periplasm (ICITtex)
   Isocitrate [extracellular space] <-> Isocitrate [periplasm]
   Genes: WP_028021757.1 or WP_028021779.1 or WP_028022923.1 or WP_028024742.1 or WP_028024929.1

123. L-isoleucine transport via diffusion (extracellular to periplasm) (ILEtex)
   L-Isoleucine [extracellular space] <-> L-Isoleucine [periplasm]
   Genes: WP_028021645.1 or WP_028021757.1 or WP_028021802.1 or WP_028022923.1 or WP_028023833.1 or WP_028024742.1 or WP_028024929.1

124. IMP transport via diffusion (extracellular to periplasm) (IMPtex)
   IMP [extracellular space] <-> IMP [periplasm]
   Genes: WP_028021757.1 or WP_028022923.1 or WP_028023833.1 or WP_028024742.1 or WP_028024929.1

125. Indole transport via diffusion (extracellular to periplasm) (INDOLEtex)
   Indole [extracellular space] <-> Indole [periplasm]
   Genes: WP_028021757.1 or WP_028022923.1 or WP_028023833.1 or WP_028024742.1 or WP_028024929.1

126. Inositol transport via diffusion (extracellular to periplasm) (INSTtex)
   Myo-Inositol [extracellular space] <-> Myo-Inositol [periplasm]
   Genes: WP_028021757.1 or WP_028022923.1 or WP_028023833.1 or WP_028024742.1 or WP_028024929.1

127. Isethionate transport via diffusion (extracellular to periplasm) (ISETACtex)
   Isethionic acid [extracellular space] <-> Isethionic acid [periplasm]
   Genes: WP_028021645.1 or WP_028021757.1 or WP_028021802.1 or WP_028022923.1 or WP_028023833.1 or WP_028024742.1 or WP_028024929.1

128. Potassium transport via diffusion (extracellular to periplasm) (Ktex)
   Potassium [extracellular space] <-> Potassium [periplasm]
   Genes: WP_028021645.1 or WP_028021757.1 or WP_028021802.1 or WP_028022923.1 or WP_028023833.1 or WP_028024742.1 or WP_028024929.1

129. L-alanyl-D-glutamate transport via diffusion (extracellular to periplasm) (LALADGLUtex)
   L-alanine-D-glutamate [extracellular space] <-> L-alanine-D-glutamate [periplasm]
   Genes: WP_028021757.1 or WP_028022923.1 or WP_028024742.1 or WP_028024929.1

130. L-alanyl-L-glutamate transport via diffusion (extracellular to periplasm) (LALALGLUtex)
   L-alanine-L-glutamate [extracellular space] <-> L-alanine-L-glutamate [periplasm]
   Genes: WP_028021757.1 or WP_028022923.1 or WP_028024742.1 or WP_028024929.1

131. Lactose transport via diffusion (extracellular to periplasm) (LCTStex)
   Lactose [extracellular space] <-> Lactose [periplasm]
   Genes: WP_028021757.1 or WP_028022923.1 or WP_028023833.1 or WP_028024742.1 or WP_028024929.1

132. L-leucine transport via diffusion (extracellular to periplasm) (LEUtex)
   L-Leucine [extracellular space] <-> L-Leucine [periplasm]
   Genes: WP_028021645.1 or WP_028021757.1 or WP_028021802.1 or WP_028022923.1 or WP_028023833.1 or WP_028024742.1 or WP_028024929.1

133. L-lysine transport via diffusion (extracellular to periplasm) (LYStex)
   L-Lysine [extracellular space] <-> L-Lysine [periplasm]
   Genes: WP_028021645.1 or WP_028021757.1 or WP_028021802.1 or WP_028022923.1 or WP_028023833.1 or WP_028024742.1 or WP_028024929.1

134. Malate transport via diffusion (extracellular to periplasm) (MALtex)
   L-Malate [extracellular space] <-> L-Malate [periplasm]
   Genes: WP_028021757.1 or WP_028022923.1 or WP_028023833.1 or WP_028024742.1 or WP_028024929.1

135. 2-O-alpha-mannosyl-D-glycerate transport via diffusion (extracellular to periplasm) (MANGLYCtex)
   2(alpha-D-Mannosyl)-D-glycerate [extracellular space] <-> 2(alpha-D-Mannosyl)-D-glycerate [periplasm]
   Genes: WP_028021757.1 or WP_028022923.1 or WP_028023833.1 or WP_028024742.1 or WP_028024929.1

136. Melibiose transport via diffusion (extracellular to periplasm) (MELIBtex)
   Melibiose [extracellular space] <-> Melibiose [periplasm]
   Genes: WP_028021757.1 or WP_028022923.1 or WP_028023833.1 or WP_028024742.1 or WP_028024929.1

137. Methanol transport via diffusion (extracellular to periplasm) (MEOHtex)
   Methanol [extracellular space] <-> Methanol [periplasm]
   Genes: WP_028021645.1 or WP_028021757.1 or WP_028021802.1 or WP_028022923.1 or WP_028024742.1 or WP_028024929.1

138. L-methionine transport via diffusion (extracellular to periplasm) (METtex)
   L-Methionine [extracellular space] <-> L-Methionine [periplasm]
   Genes: WP_028021757.1 or WP_028022923.1 or WP_028023833.1 or WP_028024742.1 or WP_028024929.1

139. Magnesium (Mg+2) transport via diffusion (extracellular to periplasm) (MG2tex)
   Magnesium [extracellular space] <-> Magnesium [periplasm]
   Genes: WP_028021645.1 or WP_028021757.1 or WP_028021802.1 or WP_028022923.1 or WP_028023833.1 or WP_028024742.1 or WP_028024929.1

140. Minocycline transport via diffusion (extracellular to periplasm) (MINCYCtex)
   Minocycline [extracellular space] <-> Minocycline [periplasm]
   Genes: WP_028021757.1 or WP_028022923.1 or WP_028024742.1 or WP_028024929.1

141. Mannitol transport via diffusion (extracellular to periplasm) (MNLtex)
   D-Mannitol [extracellular space] <-> D-Mannitol [periplasm]
   Genes: WP_028021757.1 or WP_028022923.1 or WP_028023833.1 or WP_028024742.1 or WP_028024929.1

142. Manganese (Mn+2) transport via diffusion (extracellular to periplasm) (MNtex)
   Mn2+ [extracellular space] <-> Mn2+ [periplasm]
   Genes: WP_028021645.1 or WP_028021757.1 or WP_028021802.1 or WP_028022923.1 or WP_028023833.1 or WP_028024742.1 or WP_028024929.1

143. Molybdate transport via diffusion (extracellular to periplasm) (MOBDtex)
   Molybdate [extracellular space] <-> Molybdate [periplasm]
   Genes: WP_028021645.1 or WP_028021757.1 or WP_028021802.1 or WP_028022923.1 or WP_028023833.1 or WP_028024742.1 or WP_028024929.1

144. Methanesulfonate transport via diffusion (extracellular to periplasm) (MSO3tex)
   Methanesulfonate [extracellular space] <-> Methanesulfonate [periplasm]
   Genes: WP_028021645.1 or WP_028021757.1 or WP_028021802.1 or WP_028022923.1 or WP_028023833.1 or WP_028024742.1 or WP_028024929.1

145. Nitrious oxide transport via diffusion (extracellular to periplasm) (N2Otex)
   Nitrous oxide [extracellular space] <-> Nitrous oxide [periplasm]
   Genes: WP_028021757.1 or WP_028022923.1 or WP_028023833.1 or WP_028024742.1 or WP_028024929.1

146. Nicotinic acid transport via diffusion (extracellular to periplasm) (NACtex)
   Nicotinate [extracellular space] <-> Nicotinate [periplasm]
   Genes: WP_028021757.1 or WP_028022923.1 or WP_028023833.1 or WP_028024742.1 or WP_028024929.1

147. Sodium transport via diffusion (extracellular to periplasm) (NAtex)
   Sodium [extracellular space] <-> Sodium [periplasm]
   Genes: WP_028021645.1 or WP_028021757.1 or WP_028021802.1 or WP_028022923.1 or WP_028023833.1 or WP_028024742.1 or WP_028024929.1

148. Ammonia transport via diffusion (extracellular to periplasm) (NH4tex)
   Ammonium [extracellular space] <-> Ammonium [periplasm]
   Genes: WP_028021645.1 or WP_028021757.1 or WP_028021802.1 or WP_028022923.1 or WP_028023833.1 or WP_028024742.1 or WP_028024929.1 (can also be spontaneous)

149. Nickel transport via diffusion (extracellular to periplasm) (NI2tex)
   Nickel [extracellular space] <-> Nickel [periplasm]
   Genes: WP_028021645.1 or WP_028021757.1 or WP_028021802.1 or WP_028022923.1 or WP_028023833.1 or WP_028024742.1 or WP_028024929.1

150. NMN transport via diffusion (extracellular to periplasm) (NMNtex)
   NMN [extracellular space] <-> NMN [periplasm]
   Genes: WP_028021757.1 or WP_028022923.1 or WP_028023833.1 or WP_028024742.1 or WP_028024929.1

151. Nitrite transport via diffusion (extracellular to periplasm) (NO2tex)
   Nitrite [extracellular space] <-> Nitrite [periplasm]
   Genes: WP_028021645.1 or WP_028021757.1 or WP_028021802.1 or WP_028022923.1 or WP_028023833.1 or WP_028024742.1 or WP_028024929.1

152. Nitrate transport via diffusion (extracellular to periplasm) (NO3tex)
   Nitrate [extracellular space] <-> Nitrate [periplasm]
   Genes: WP_028021645.1 or WP_028021757.1 or WP_028021802.1 or WP_028022923.1 or WP_028023833.1 or WP_028024742.1 or WP_028024929.1

153. Nitric oxide transport via diffusion (extracellular to periplasm) (NOtex)
   Nitric oxide [extracellular space] <-> Nitric oxide [periplasm]
   Genes: WP_028021757.1 or WP_028022923.1 or WP_028023833.1 or WP_028024742.1 or WP_028024929.1

154. Oxygen transport via diffusion (extracellular to periplasm) (O2tex)
   O2 [extracellular space] <-> O2 [periplasm]
   Genes: WP_028021757.1 or WP_028022923.1 or WP_028023833.1 or WP_028024742.1 or WP_028024929.1

155. Oxaloacetate transport via diffusion extracellular to periplasm (OAAtex), EC 5.3.2.2
   Oxaloacetate [extracellular space] <-> Oxaloacetate [periplasm]
   Genes: WP_028021757.1 or WP_028021779.1 or WP_028022923.1 or WP_028024742.1 or WP_028024929.1

156. Octanoate transport via diffusion (extracellular to periplasm) (OCTAtex)
   Octanoate (n-C8:0) [extracellular space] <-> Octanoate (n-C8:0) [periplasm]
   Genes: WP_028021757.1 or WP_028022923.1 or WP_028023833.1 or WP_028024742.1 or WP_028024929.1

157. Ornithine transport via diffusion (extracellular to periplasm) (ORNtex)
   Ornithine [extracellular space] <-> Ornithine [periplasm]
   Genes: WP_028021757.1 or WP_028022923.1 or WP_028023833.1 or WP_028024742.1 or WP_028024929.1

158. Phenethylacetaldehyde transport via diffusion (extracellular to periplasm) (PACALDtex)
   Phenylacetaldehyde [extracellular space] <-> Phenylacetaldehyde [periplasm]
   Genes: WP_028021757.1 or WP_028022923.1 or WP_028023833.1 or WP_028024742.1 or WP_028024929.1

159. Phosphate transport via diffusion (extracellular to periplasm) (PItex)
   Phosphate [extracellular space] <-> Phosphate [periplasm]
   Genes: WP_028021645.1 or WP_028021757.1 or WP_028021802.1 or WP_028022923.1 or WP_028023833.1 or WP_028024742.1 or WP_028024929.1

160. Pantothenate transport via diffusion (extracellular to periplasm) (PNTOtex)
   (R)-Pantothenate [extracellular space] <-> (R)-Pantothenate [periplasm]
   Genes: WP_028021757.1 or WP_028022923.1 or WP_028023833.1 or WP_028024742.1 or WP_028024929.1

161. Propanal transport via diffusion (extracellular to periplasm) (PPALtex)
   Propanal [extracellular space] <-> Propanal [periplasm]
   Genes: WP_028021757.1 or WP_028022923.1 or WP_028023833.1 or WP_028024742.1 or WP_028024929.1

162. Propionate transport via diffusion (PPAtex)
   Propionate (n-C3:0) [extracellular space] <-> Propionate (n-C3:0) [periplasm]
   Genes: WP_028021645.1 or WP_028021757.1 or WP_028021802.1 or WP_028022923.1 or WP_028023833.1 or WP_028024742.1 or WP_028024929.1

163. 3-phenylpropionate transport via diffusion (extracellular to periplasm) (PPPNtex)
   Phenylpropanoate [extracellular space] <-> Phenylpropanoate [periplasm]
   Genes: WP_028021757.1 or WP_028022923.1 or WP_028023833.1 or WP_028024742.1 or WP_028024929.1

164. L-Prolinylglycine transport via diffusion (extracellular to periplasm) (PROGLYtex)
   L-Prolinylglycine [extracellular space] <-> L-Prolinylglycine [periplasm]
   Genes: WP_028021757.1 or WP_028022923.1 or WP_028023833.1 or WP_028024742.1 or WP_028024929.1

165. L-proline transport via diffusion (extracellular to periplasm) (PROtex)
   L-Proline [extracellular space] <-> L-Proline [periplasm]
   Genes: WP_028021757.1 or WP_028022923.1 or WP_028023833.1 or WP_028024742.1 or WP_028024929.1

166. Putrescine transport via diffusion (extracellular to periplasm) (PTRCtex)
   Putrescine [extracellular space] <-> Putrescine [periplasm]
   Genes: WP_028021757.1 or WP_028022923.1 or WP_028023833.1 or WP_028024742.1 or WP_028024929.1

167. Pyridoxine transport via diffusion (extracellular) (PYDXNtex)
   Pyridoxine [extracellular space] <-> Pyridoxine [periplasm]
   Genes: WP_028021757.1 or WP_028022923.1 or WP_028024742.1 or WP_028024929.1

168. Pyruvate transport via diffusion (extracellular to periplasm) (PYRtex)
   Pyruvate [extracellular space] <-> Pyruvate [periplasm]
   Genes: WP_028021645.1 or WP_028021757.1 or WP_028021802.1 or WP_028022923.1 or WP_028023833.1 or WP_028024742.1 or WP_028024929.1

169. Quinate transport via diffusion (extracellular to periplasm) (QUIN2tex)
   Quinate [extracellular space] <-> Quinate [periplasm]
   Genes: WP_028021757.1 or WP_028022923.1 or WP_028024742.1 or WP_028024929.1

170. Raffinose transport transport via diffusion extracellular to periplasm (RAFFtex)
   Raffinose [extracellular space] <-> Raffinose [periplasm]
   Genes: WP_028021757.1 or WP_028021779.1 or WP_028022609.1 or WP_028022923.1 or WP_028024742.1 or WP_028024929.1

171. Ribose transport via diffusion (extracellular to periplasm) (RIBtex)
   D-Ribose [extracellular space] <-> D-Ribose [periplasm]
   Genes: WP_028021757.1 or WP_028022923.1 or WP_028023833.1 or WP_028024742.1 or WP_028024929.1

172. L-serine transport via diffusion (extracellular to periplasm) (SERtex)
   L-Serine [extracellular space] <-> L-Serine [periplasm]
   Genes: WP_028021757.1 or WP_028022923.1 or WP_028023833.1 or WP_028024742.1 or WP_028024929.1

173. Sulfite transport via diffusion (extracellular to periplasm) (SO3tex)
   Sulfite [extracellular space] <-> Sulfite [periplasm]
   Genes: WP_028021645.1 or WP_028021757.1 or WP_028021802.1 or WP_028022923.1 or WP_028023833.1 or WP_028024742.1 or WP_028024929.1

174. Sulfate transport via diffusion (extracellular to periplasm) (SO4tex)
   Sulfate [extracellular space] <-> Sulfate [periplasm]
   Genes: WP_028021645.1 or WP_028021757.1 or WP_028021802.1 or WP_028022923.1 or WP_028023833.1 or WP_028024742.1 or WP_028024929.1

175. Spermidine transport via diffusion (extracellular to periplasm) (SPMDtex)
   Spermidine [extracellular space] <-> Spermidine [periplasm]
   Genes: WP_028021757.1 or WP_028022923.1 or WP_028023833.1 or WP_028024742.1 or WP_028024929.1

176. Succinate transport via diffusion (extracellular to periplasm) (SUCCtex)
   Succinate [extracellular space] <-> Succinate [periplasm]
   Genes: WP_028021757.1 or WP_028022923.1 or WP_028023833.1 or WP_028024742.1 or WP_028024929.1

177. Sucrose transport transport via diffusion (extracellular to periplasm) (SUCRtex)
   Sucrose [extracellular space] <-> Sucrose [periplasm]
   Genes: WP_028021757.1 or WP_028022923.1 or WP_028024742.1 or WP_028024929.1

178. Sucrose transport via permease (SUCtpp)
   Sucrose [periplasm] -> Sucrose [cytosol]
   Genes: WP_028021758.1

179. Sulfoaceate transport via diffusion (extracellular to periplasm) (SULFACtex)
   Sulfoacetate [extracellular space] <-> Sulfoacetate [periplasm]
   Genes: WP_028021645.1 or WP_028021757.1 or WP_028021802.1 or WP_028022923.1 or WP_028023833.1 or WP_028024742.1 or WP_028024929.1

180. D-tartrate transport via diffusion (extracellular to periplasm) (TARTRDtex)
   D-tartrate [extracellular space] <-> D-tartrate [periplasm]
   Genes: WP_028021757.1 or WP_028022923.1 or WP_028024742.1 or WP_028024929.1

181. Taurine transport via diffusion (extracellular to periplasm) (TAURtex)
   Taurine [extracellular space] <-> Taurine [periplasm]
   Genes: WP_028021645.1 or WP_028021757.1 or WP_028021802.1 or WP_028022923.1 or WP_028023833.1 or WP_028024742.1 or WP_028024929.1

182. Thiocyanate transport via diffusion (extracellular to periplasm) (TCYNTtex)
   Thiocyanate [extracellular space] <-> Thiocyanate [periplasm]
   Genes: WP_028021757.1 or WP_028022923.1 or WP_028023833.1 or WP_028024742.1 or WP_028024929.1

183. Tetrathionate transport via diffusion extracellular to periplasm (TETtex)
   Tetrathionate [extracellular space] <-> Tetrathionate [periplasm]
   Genes: WP_028021757.1 or WP_028021779.1 or WP_028022923.1 or WP_028024742.1 or WP_028024929.1

184. Thymidine transport via diffusion (extracellular to periplasm) (THMDtex)
   Thymidine [extracellular space] <-> Thymidine [periplasm]
   Genes: WP_028021757.1 or WP_028022923.1 or WP_028023833.1 or WP_028024742.1 or WP_028024929.1

185. Thiamine transport via diffusion (extracellular to periplasm) (THMtex)
   Thiamin [extracellular space] <-> Thiamin [periplasm]
   Genes: WP_028021757.1 or WP_028022923.1 or WP_028023833.1 or WP_028024742.1 or WP_028024929.1

186. L-threonine transport via diffusion (extracellular to periplasm) (THRtex)
   L-Threonine [extracellular space] <-> L-Threonine [periplasm]
   Genes: WP_028021757.1 or WP_028022923.1 or WP_028023833.1 or WP_028024742.1 or WP_028024929.1

187. Trimethylamine N-oxide transport via diffusion (extracellular to periplasm) (TMAOtex)
   Trimethylamine N-oxide [extracellular space] <-> Trimethylamine N-oxide [periplasm]
   Genes: WP_028021757.1 or WP_028022923.1 or WP_028023833.1 or WP_028024742.1 or WP_028024929.1

188. Trimethylamine transport via diffusion (extracellular to periplasm) (TMAtex)
   Trimethylamine [extracellular space] <-> Trimethylamine [periplasm]
   Genes: WP_028021757.1 or WP_028022923.1 or WP_028023833.1 or WP_028024742.1 or WP_028024929.1

189. Trehalose transport via diffusion (extracellular to periplasm) (TREtex)
   Trehalose [extracellular space] <-> Trehalose [periplasm]
   Genes: WP_028021757.1 or WP_028022923.1 or WP_028023833.1 or WP_028024742.1 or WP_028024929.1

190. Thiosulfate transport via diffusion (extracellular to periplasm) (TSULtex)
   Thiosulfate [extracellular space] <-> Thiosulfate [periplasm]
   Genes: WP_028021645.1 or WP_028021757.1 or WP_028021802.1 or WP_028022923.1 or WP_028023833.1 or WP_028024742.1 or WP_028024929.1

191. Tetracycline transport via diffusion (extracellular to periplasm) (TTRCYCtex)
   Tetracycline [extracellular space] <-> Tetracycline [periplasm]
   Genes: WP_028021757.1 or WP_028022923.1 or WP_028024742.1 or WP_028024929.1

192. Tyramine transport via diffusion (extracellular to periplasm) (TYMtex)
   Tyramine [extracellular space] <-> Tyramine [periplasm]
   Genes: WP_028021757.1 or WP_028022923.1 or WP_028023833.1 or WP_028024742.1 or WP_028024929.1

193. L-tyrosine transport via diffusion (extracellular to periplasm) (TYRtex)
   L-Tyrosine [extracellular space] <-> L-Tyrosine [periplasm]
   Genes: WP_028021757.1 or WP_028022923.1 or WP_028023833.1 or WP_028024742.1 or WP_028024929.1

194. UDP-N-acetyl-D-glucosamine transport via diffusion (extracellular to periplasm) (UACGAMtex)
   UDP-N-acetyl-D-glucosamine [extracellular space] <-> UDP-N-acetyl-D-glucosamine [periplasm]
   Genes: WP_028021757.1 or WP_028022923.1 or WP_028023833.1 or WP_028024742.1 or WP_028024929.1

195. UDP-N-acetyl-D-galactosamine transport via diffusion (extracellular to periplasm) (UDPACGALtex)
   UDP-N-acetyl-D-galactosamine [extracellular space] <-> UDP-N-acetyl-D-galactosamine [periplasm]
   Genes: WP_028021757.1 or WP_028022923.1 or WP_028023833.1 or WP_028024742.1 or WP_028024929.1

196. UDPgalactose transport via diffusion (extracellular to periplasm) (UDPGALtex)
   UDPgalactose [extracellular space] <-> UDPgalactose [periplasm]
   Genes: WP_028021757.1 or WP_028022923.1 or WP_028023833.1 or WP_028024742.1 or WP_028024929.1

197. UDP-D-glucuronate transport via diffusion (extracellular to periplasm) (UDPGLCURtex)
   UDP-D-glucuronate [extracellular space] <-> UDP-D-glucuronate [periplasm]
   Genes: WP_028021757.1 or WP_028022923.1 or WP_028023833.1 or WP_028024742.1 or WP_028024929.1

198. UDPglucose transport via diffusion (extracellular to periplasm) (UDPGtex)
   UDPglucose [extracellular space] <-> UDPglucose [periplasm]
   Genes: WP_028021757.1 or WP_028022923.1 or WP_028023833.1 or WP_028024742.1 or WP_028024929.1

199. UMP transport via diffusion (extracellular to periplasm) (UMPtex)
   UMP [extracellular space] <-> UMP [periplasm]
   Genes: WP_028021757.1 or WP_028022923.1 or WP_028023833.1 or WP_028024742.1 or WP_028024929.1

200. Urea transport via diffusion (extracellular to periplasm) (UREAtex)
   Urea [extracellular space] <-> Urea [periplasm]
   Genes: WP_028021757.1 or WP_028022923.1 or WP_028023833.1 or WP_028024742.1 or WP_028024929.1

201. L-valine transport via diffusion (extracellular to periplasm) (VALtex)
   L-Valine [extracellular space] <-> L-Valine [periplasm]
   Genes: WP_028021645.1 or WP_028021757.1 or WP_028021802.1 or WP_028022923.1 or WP_028023833.1 or WP_028024742.1 or WP_028024929.1

202. Xanthine transport via diffusion (extracellular to periplasm) (XANtex)
   Xanthine [extracellular space] <-> Xanthine [periplasm]
   Genes: WP_028021757.1 or WP_028022923.1 or WP_028023833.1 or WP_028024742.1 or WP_028024929.1

203. XMP transport via diffusion (extracellular to periplasm) (XMPtex)
   Xanthosine 5'-phosphate [extracellular space] <-> Xanthosine 5'-phosphate [periplasm]
   Genes: WP_028021757.1 or WP_028022923.1 or WP_028023833.1 or WP_028024742.1 or WP_028024929.1

204. Xanthosine transport via diffusion (extracellular to periplasm) (XTSNtex)
   Xanthosine [extracellular space] <-> Xanthosine [periplasm]
   Genes: WP_028021757.1 or WP_028022923.1 or WP_028023833.1 or WP_028024742.1 or WP_028024929.1

205. D-xylose transport via diffusion (extracellular to periplasm) (XYLtex)
   D-Xylose [extracellular space] <-> D-Xylose [periplasm]
   Genes: WP_028021757.1 or WP_028022923.1 or WP_028023833.1 or WP_028024742.1 or WP_028024929.1

206. Zinc (Zn+2) transport via diffusion (extracellular to periplasm) (Zn2tex)
   Zinc [extracellular space] <-> Zinc [periplasm]
   Genes: WP_028021645.1 or WP_028021757.1 or WP_028021802.1 or WP_028022923.1 or WP_028023833.1 or WP_028024742.1 or WP_028024929.1